Non-phosphorylated Entner-Doudoroff pathway in arsenite-oxidising bacterium NT-25

Genome GCA_902502875.2 (Alphaproteobacteria); 10 of 11 orthologous groups present.

- Gdh, Glucose 1-dehydrogenase (COG1063; EC 1.1.1.47): RNT25_00074 (CAD6595569.1, 347 aa), RNT25_00542 (CAD6598079.1, 346 aa), RNT25_00547 (CAD6598136.1, 335 aa), RNT25_00757 (CAD6600396.1, 347 aa), RNT25_01718 (CAD6605755.1, 333 aa), RNT25_02207 (CAD6609475.1, 329 aa), RNT25_03129 (CAD6616473.1, 391 aa)
  (1) D-glucose + NADP(+) = D-glucono-1,5-lactone + NADPH + H(+). (2) D-glucose + NAD(+) = D-glucono-1,5-lactone + NADH + H(+)
- Gld, Glucose 1-dehydrogenase (COG2303; EC 1.1.5.9): RNT25_00747 (CAD6600281.1, 535 aa), RNT25_01146 (CAD6602542.1, 550 aa), RNT25_02041 (CAD6607653.1, 524 aa), RNT25_03218 (CAD6616828.1, 531 aa), RNT25_03633 (CAD6618481.1, 395 aa), RNT25_04268 (CAD6628962.1, 532 aa)
  a quinone + D-glucose = D-glucono-1,5-lactone + a quinol
- Gnl, Gluconolactonase (COG3386; EC 3.1.1.17): RNT25_00837 (CAD6601237.1, 315 aa), RNT25_03539 (CAD6618107.1, 309 aa)
  D-glucono-1,5-lactone + H2O = D-gluconate + H(+)
- GntK, Gluconate kinase (COG3265; EC 2.7.1.12): RNT25_00698 (CAD6599750.1, 179 aa)
  D-gluconate + ATP = 6-phospho-D-gluconate + ADP + H(+)
- GntF, Gluconate kinase (COG1070; EC 2.7.1.12): RNT25_03157 (CAD6616585.1, 484 aa)
  D-gluconate + ATP = 6-phospho-D-gluconate + ADP + H(+)
- Gad, Gluconate dehydratase (COG4948; EC 4.2.1.39): RNT25_00545 (CAD6598113.1, 425 aa), RNT25_01102 (CAD6602369.1, 371 aa), RNT25_01114 (CAD6602417.1, 387 aa), RNT25_02080 (CAD6608086.1, 326 aa), RNT25_03990 (CAD6620613.1, 400 aa)
  D-gluconate = 2-dehydro-3-deoxy-D-gluconate + H2O
- CutA, Glyceraldehyde dehydrogenase large chain (COG1529; EC 1.2.99.8): RNT25_00317 (CAD6596530.1, 806 aa), RNT25_01273 (CAD6603047.1, 750 aa), RNT25_02605 (CAD6613802.1, 799 aa), RNT25_03747 (CAD6618992.1, 782 aa), RNT25_04192 (CAD6628701.1, 714 aa), RNT25_04342 (CAD6629918.1, 713 aa)
  D-glyceraldehyde + A + H2O = (R)-glycerate + AH2 + H(+)
- CutB, Glyceraldehyde dehydrogenase medium chain (COG1319; EC 1.2.99.8): RNT25_00315 (CAD6596521.1, 284 aa), RNT25_01274 (CAD6603051.1, 338 aa), RNT25_02602 (CAD6613769.1, 295 aa), RNT25_03746 (CAD6618985.1, 265 aa)
  D-glyceraldehyde + A + H2O = (R)-glycerate + AH2 + H(+)
- CutC, Glyceraldehyde dehydrogenase small chain (COG2080; EC 1.2.99.8): RNT25_00316 (CAD6596526.1, 163 aa), RNT25_01275 (CAD6603055.1, 173 aa), RNT25_02603 (CAD6613779.1, 159 aa), RNT25_03748 (CAD6618998.1, 162 aa), RNT25_04191 (CAD6628696.1, 155 aa), RNT25_04343 (CAD6629924.1, 155 aa)
  D-glyceraldehyde + A + H2O = (R)-glycerate + AH2 + H(+)
- GckA, Glycerate 2-kinase (COG2379; EC 2.7.1.165): RNT25_04034 (CAD6620775.1, 418 aa)
  (R)-glycerate + ATP = (2R)-2-phosphoglycerate + ADP + H(+)
Not found in this genome: GarK (COG1929)
